A KEGG organism pathway
Organism: Pyrus communis (pear) (Eukaryotes > Plants > Eudicots > Rose family)
Genes are placed on KEGG's reference pathway by orthology. The organism may not use every step.
Only part of this genome's gene assignments is listed here.

Reactions:
  L-Arginine => Agmatine. L-Arginine <=> Agmatine + CO2 (R00566, EC 4.1.1.19). Catalysed by arginine decarboxylase: 137729912.
  N4-Acetylaminobutanal => 4-Acetamidobutanoate. N4-Acetylaminobutanal + NAD+ + H2O <=> 4-Acetamidobutanoate + NADH + H+ (R05050, EC 1.2.1.3). Catalysed by aldehyde dehydrogenase (NAD+): 137712910, 137735443, 137736913, 137740965.
  4-Guanidinobutanamide => 4-Guanidinobutanoate. 4-Guanidinobutanamide + H2O <=> 4-Guanidinobutanoate + Ammonia (R03180, EC 3.5.1.4). Catalysed by amidase: 137745378, 137746146, 137746149.
  4-Aminobutyraldehyde => 4-Aminobutanoate. 4-Aminobutyraldehyde + NADP+ + H2O <=> 4-Aminobutanoate + NADPH + H+ (R01986, EC 1.2.1.3). Catalysed by aldehyde dehydrogenase (NAD+): 137712910, 137735443, 137736913, 137740965.
  4-Aminobutyraldehyde => 4-Aminobutanoate. 4-Aminobutyraldehyde + NAD+ + H2O <=> 4-Aminobutanoate + NADH + H+ (R02549, EC 1.2.1.3). Catalysed by aldehyde dehydrogenase (NAD+): 137712910, 137735443, 137736913, 137740965.
  Spermidine => 4-Aminobutyraldehyde. Spermidine + Oxygen + H2O <=> 1,3-Diaminopropane + 4-Aminobutyraldehyde + Hydrogen peroxide (R01914, EC 1.5.3.14). Catalysed by polyamine oxidase: 137735559, 137746446.
  Spermine => Spermidine. Spermine + Oxygen + H2O <=> Spermidine + 3-Aminopropanal + Hydrogen peroxide (R09076, EC 1.5.3.16). Catalysed by spermine oxidase: 137748343; polyamine oxidase: 137735559, 137746446.
  L-erythro-4-Hydroxyglutamate => (4R)-4-Hydroxy-2-oxoglutarate. L-erythro-4-Hydroxyglutamate + 2-Oxoglutarate <=> (4R)-4-Hydroxy-2-oxoglutarate + L-Glutamate (R05052, EC 2.6.1.1). Catalysed by aspartate aminotransferase, chloroplastic: ASP5 (137717455); aspartate aminotransferase, mitochondrial: 137707501.
  Peptide => L-Proline. Peptide + H2O <=> L-Proline + Peptide (R00135, EC 3.4.11.5). Catalysed by proline iminopeptidase: 137728020.

Name of this pathway: Arginine and proline metabolism - Pyrus communis (pear)
KEGG pathway pcox00330
Class: Metabolism > Amino acid metabolism
